Transport, Inner Membrane in Nitratireductor indicus C115
Subsystem of EMBL GEMs Nitratireductor indicus C115, a genome-scale metabolic model of Nitratireductor indicus C115. It holds 137 reactions and 109 genes.
The model file names no subsystems; reactions are grouped by the subsystem or pathway that their identifiers have in BiGG, VMH, KEGG or MetaCyc, so a group may be only a fragment of its pathway.

reaction | equation | compartment | EC | gene rule | PMID
2AGPE141tipp: 2-Acyl-sn-glycero-3-phosphoethanolamine (n-C14:1) transporter via facilitated diffusion (periplasm) | 2-Acyl-sn-glycero-3-phosphoethanolamine (n-C14:1) [periplasm] → 2-Acyl-sn-glycero-3-phosphoethanolamine (n-C14:1) [cytosol] | several | - | - | -
2AGPE161tipp: 2-Acyl-sn-glycero-3-phosphoethanolamine (n-C16:1) transporter via facilitated diffusion (periplasm) | 2-Acyl-sn-glycero-3-phosphoethanolamine (n-C16:1) [periplasm] → 2-Acyl-sn-glycero-3-phosphoethanolamine (n-C16:1) [cytosol] | several | - | - | -
2AGPG120tipp: 2-Acyl-sn-glycero-3-phosphoglycerol (n-C12:0) transporter via facilitated diffusion (periplasm) | 2-Acyl-sn-glycero-3-phosphoglycerol (n-C12:0) [periplasm] → 2-Acyl-sn-glycero-3-phosphoglycerol (n-C12:0) [cytosol] | several | - | - | -
2AGPG140tipp: 2-Acyl-sn-glycero-3-phosphoglycerol (n-C14:0) transporter via facilitated diffusion (periplasm) | 2-Acyl-sn-glycero-3-phosphoglycerol (n-C14:0) [periplasm] → 2-Acyl-sn-glycero-3-phosphoglycerol (n-C14:0) [cytosol] | several | - | - | -
2AGPG141tipp: 2-Acyl-sn-glycero-3-phosphoglycerol (n-C14:1) transporter via facilitated diffusion (periplasm) | 2-Acyl-sn-glycero-3-phosphoglycerol (n-C14:1) [periplasm] → 2-Acyl-sn-glycero-3-phosphoglycerol (n-C14:1) [cytosol] | several | - | - | -
2AGPG160tipp: 2-Acyl-sn-glycero-3-phosphoglycerol (n-C16:0) transporter via facilitated diffusion (periplasm) | 2-Acyl-sn-glycero-3-phosphoglycerol (n-C16:0) [periplasm] → 2-Acyl-sn-glycero-3-phosphoglycerol (n-C16:0) [cytosol] | several | - | - | -
2AGPG161tipp: 2-Acyl-sn-glycero-3-phosphoglycerol (n-C16:1) transporter via facilitated diffusion (periplasm) | 2-Acyl-sn-glycero-3-phosphoglycerol (n-C16:1) [periplasm] → 2-Acyl-sn-glycero-3-phosphoglycerol (n-C16:1) [cytosol] | several | - | - | -
2AGPG180tipp: 2-Acyl-sn-glycero-3-phosphoglycerol (n-C18:0) transporter via facilitated diffusion (periplasm) | 2-Acyl-sn-glycero-3-phosphoglycerol (n-C18:0) [periplasm] → 2-Acyl-sn-glycero-3-phosphoglycerol (n-C18:0) [cytosol] | several | - | - | -
2AGPG181tipp: 2-Acyl-sn-glycero-3-phosphoglycerol (n-C18:1) transporter via facilitated diffusion (periplasm) | 2-Acyl-sn-glycero-3-phosphoglycerol (n-C18:1) [periplasm] → 2-Acyl-sn-glycero-3-phosphoglycerol (n-C18:1) [cytosol] | several | - | - | -
2DHGLCNkt_tpp: 2DHGLCNkt tpp | H+ [periplasm] + 2-Dehydro-D-gluconate [periplasm] → H+ [cytosol] + 2-Dehydro-D-gluconate [cytosol] | several | - | - | -
3MBt2pp: H+/Isovalerate symport (periplasm) | H+ [periplasm] + 3-Methylbutanoic acid [periplasm] → H+ [cytosol] + 3-Methylbutanoic acid [cytosol] | several | - | WP_009452502.1 | -
3MBt4pp: Na+/Isovalerate symport (periplasm) | Sodium [periplasm] + 3-Methylbutanoic acid [periplasm] → Sodium [cytosol] + 3-Methylbutanoic acid [cytosol] | several | - | WP_009452502.1 | -
4HBALDt2pp: 4-hydroxybenzoaldehyde transport in via proton symport  (periplasm) | H+ [periplasm] + 4-Hydroxybenzaldehyde [periplasm] → H+ [cytosol] + 4-Hydroxybenzaldehyde [cytosol] | several | - | - | -
4HOXPACt2pp: 4 hydroxyphenylacetate transport in via proton symport periplasm | H+ [periplasm] + 4-Hydroxyphenylacetate [periplasm] → H+ [cytosol] + 4-Hydroxyphenylacetate [cytosol] | several | - | WP_009756505.1 | -
ACACt2pp: Acetoacetate transport via proton symport  (periplasm) | Acetoacetate [periplasm] + H+ [periplasm] ⇌ Acetoacetate [cytosol] + H+ [cytosol] | several | - | WP_009450379.1 | -
ACt2rpp: Acetate reversible transport via proton symport (periplasm) | Acetate [periplasm] + H+ [periplasm] ⇌ Acetate [cytosol] + H+ [cytosol] | several | - | WP_009452502.1 | -
ACt4pp: Na+/Acetate symport (periplasm) | Acetate [periplasm] + Sodium [periplasm] ⇌ Acetate [cytosol] + Sodium [cytosol] | several | - | WP_009452502.1 | -
ADNt2pp: Adenosine transport in via proton symport (periplasm) | Adenosine [periplasm] + H+ [periplasm] ⇌ Adenosine [cytosol] + H+ [cytosol] | several | - | - | -
ALAALAabcpp: D-alanyl-D-alanine (DalaDala) transport via ABC system (periplasm) | ATP [cytosol] + H2O [cytosol] + D-Alanyl-D-alanine [periplasm] → ADP [cytosol] + D-Alanyl-D-alanine [cytosol] + H+ [cytosol] + Phosphate [cytosol] | several | - | (WP_009449280.1 and WP_009449281.1 and WP_009449282.1 and WP_009449283.1 and WP_009449284.1) or (WP_009449280.1 and WP_009449281.1 and WP_009449282.1 and WP_009449284.1 and WP_040672812.1) or (WP_009449280.1 and WP_009449282.1 and WP_009449283.1 and WP_009449284.1 and WP_009450461.1) | -
ASO3t4pp: Arsenite transporter via sodium antiport (periplasm) | Arsenite [cytosol] + Sodium [periplasm] → Sodium [cytosol] + Arsenite [periplasm] | several | - | WP_009452956.1 | -
ASPabcpp: L-aspartate transport via ABC system (periplasm) | ATP [cytosol] + H2O [cytosol] + L-Aspartate [periplasm] → ADP [cytosol] + L-Aspartate [cytosol] + H+ [cytosol] + Phosphate [cytosol] | several | 3.6.3.21 | WP_009450195.1 and WP_009450196.1 and WP_009450197.1 and WP_040672196.1 | -
BUTSO3abcpp: Butanesulfonate transport via ABC system (periplasm) | ATP [cytosol] + H2O [cytosol] + Butanesulfonate [periplasm] → ADP [cytosol] + Butanesulfonate [cytosol] + H+ [cytosol] + Phosphate [cytosol] | several | - | - | -
BUTt2rpp: Butyrate transport via proton symport, reversible (periplasm) | Butyrate (n-C4:0) [periplasm] + H+ [periplasm] ⇌ Butyrate (n-C4:0) [cytosol] + H+ [cytosol] | several | - | WP_009450379.1 or WP_009452502.1 | -
BUTt4pp: Butyrate transport via sodium symport (periplasm) | Butyrate (n-C4:0) [periplasm] + Sodium [periplasm] → Butyrate (n-C4:0) [cytosol] + Sodium [cytosol] | several | - | WP_009452502.1 | -
BZALt2pp: Benzaldehyde transport in via proton symport (periplasm) | H+ [periplasm] + Benzaldehyde [periplasm] → H+ [cytosol] + Benzaldehyde [cytosol] | several | - | - | -
CATECHOLtpp: Catechol transport via diffusion   periplasm | Catechol [periplasm] ⇌ Catechol [cytosol] | several | - | - | -
CGLYabcpp: L-Cysteinylglycine (Cys-Gly) transport via ABC system (periplasm) | ATP [cytosol] + H2O [cytosol] + Cys-Gly [periplasm] → ADP [cytosol] + Cys-Gly [cytosol] + H+ [cytosol] + Phosphate [cytosol] | several | - | (WP_009449280.1 and WP_009449281.1 and WP_009449282.1 and WP_009449283.1 and WP_009449284.1) or (WP_009449280.1 and WP_009449281.1 and WP_009449282.1 and WP_009449284.1 and WP_040672812.1) or (WP_009449280.1 and WP_009449282.1 and WP_009449283.1 and WP_009449284.1 and WP_009450461.1) | -
CHLt2pp: Choline transport via proton symport (periplasm) | Choline [periplasm] + H+ [periplasm] → Choline [cytosol] + H+ [cytosol] | several | - | WP_009451414.1 | -
CO2tpp: CO2 transporter via diffusion (periplasm) | CO2 [periplasm] ⇌ CO2 [cytosol] | several | - | none (spontaneous) | -
CYTDt2pp: Cytidine transport in via proton symport (periplasm) | Cytidine [periplasm] + H+ [periplasm] ⇌ Cytidine [cytosol] + H+ [cytosol] | several | - | - | -
DALAt2pp: D-alanine transport in via proton symport (periplasm) | D-Alanine [periplasm] + H+ [periplasm] → D-Alanine [cytosol] + H+ [cytosol] | several | - | - | -
DARBt3ipp: D-arabinose transport via proton antiport (periplasm) | H+ [periplasm] + D Arabinose [cytosol] → H+ [cytosol] + D Arabinose [periplasm] | several | - | WP_009450678.1 or WP_009452728.1 | -
DXYLUDtpp: 1-deoxy-d-xyluose transport | H+ [periplasm] + 1-deoxy-D-xylulose [periplasm] → 1-deoxy-D-xylulose [cytosol] + H+ [cytosol] | several | - | - | -
ETHSO3abcpp: Ethanesulfonate transport via ABC system (periplasm) | ATP [cytosol] + H2O [cytosol] + Ethanesulfonate [periplasm] → ADP [cytosol] + Ethanesulfonate [cytosol] + H+ [cytosol] + Phosphate [cytosol] | several | - | WP_009451295.1 and WP_009452870.1 and WP_009756308.1 | -
ETOHtrpp: Ethanol reversible transport via diffusion (periplasm) | Ethanol [periplasm] ⇌ Ethanol [cytosol] | several | - | none (spontaneous) | -
FACOAL40It2pp: Fatty-acid--CoA ligase (isobutanoate transport via vectoral Co-A coupling) | ATP [cytosol] + CoA [cytosol] + H+ [periplasm] + Isobutyrate [periplasm] → AMP [cytosol] + H+ [cytosol] + Diphosphate [cytosol] + Isobutyryl-CoA [cytosol] | several | - | WP_009756527.1 | -
FACOAL40t2pp: Fatty-acid--CoA ligase (butanoate transport via vectoral Co-A coupling) | ATP [cytosol] + CoA [cytosol] + Butyrate (n-C4:0) [periplasm] + H+ [periplasm] → AMP [cytosol] + Butanoyl-CoA [cytosol] + H+ [cytosol] + Diphosphate [cytosol] | several | - | WP_009756527.1 | -
FACOAL50It2pp: Fatty-acid--CoA ligase (isovalerate transport via vectoral Co-A coupling) | ATP [cytosol] + CoA [cytosol] + H+ [periplasm] + 3-Methylbutanoic acid [periplasm] → AMP [cytosol] + H+ [cytosol] + Diphosphate [cytosol] + Isovaleryl-CoA [cytosol] | several | - | WP_009756527.1 | -
FE2Gabcpp: Iron (II) transport via ABC system (GTP) (periplasm) | GTP [cytosol] + H2O [cytosol] + Fe2+ [periplasm] → Fe2+ [cytosol] + GDP [cytosol] + H+ [cytosol] + Phosphate [cytosol] | several | - | WP_009450665.1 | -
FE3Gabcpp: Iron (III) transport via ABC system (GTP) (periplasm) | GTP [cytosol] + H2O [cytosol] + Fe3+ [periplasm] → Fe3+ [cytosol] + GDP [cytosol] + H+ [cytosol] + Phosphate [cytosol] | several | - | WP_009450665.1 | -
FEENTER2tpp: Enterochelin transport2 via ABC system periplasm | ATP [cytosol] + Enterochelin [cytosol] + H2O [cytosol] → ADP [cytosol] + H+ [cytosol] + Phosphate [cytosol] + Enterochelin [periplasm] | several | - | WP_009755832.1 | -
G3PCabcpp: Sn-glycerol-3-phosphocholine transport via ABC system (periplasm) | ATP [cytosol] + H2O [cytosol] + Sn-Glycero-3-phosphocholine [periplasm] → ADP [cytosol] + Sn-Glycero-3-phosphocholine [cytosol] + H+ [cytosol] + Phosphate [cytosol] | several | - | (WP_009449240.1 and WP_009449879.1 and WP_009449880.1 and WP_009449881.1) or (WP_009449879.1 and WP_009449880.1 and WP_009449881.1 and WP_009449882.1) | -
G3PEabcpp: Sn-glycerol-3-phosphoethanolamine transport via ABC system (periplasm) | ATP [cytosol] + H2O [cytosol] + Sn-Glycero-3-phosphoethanolamine [periplasm] → ADP [cytosol] + Sn-Glycero-3-phosphoethanolamine [cytosol] + H+ [cytosol] + Phosphate [cytosol] | several | - | (WP_009449240.1 and WP_009449879.1 and WP_009449880.1 and WP_009449881.1) or (WP_009449879.1 and WP_009449880.1 and WP_009449881.1 and WP_009449882.1) | -
G3PGabcpp: Sn-glycerol-3-phosphoglycerol transport via ABC system (periplasm) | ATP [cytosol] + H2O [cytosol] + Glycerophosphoglycerol [periplasm] → ADP [cytosol] + Glycerophosphoglycerol [cytosol] + H+ [cytosol] + Phosphate [cytosol] | several | - | (WP_009449240.1 and WP_009449879.1 and WP_009449880.1 and WP_009449881.1) or (WP_009449879.1 and WP_009449880.1 and WP_009449881.1 and WP_009449882.1) | -
G3PIabcpp: Sn-glycerol-3-phosphoethanolamine transport via ABC system (periplasm) | ATP [cytosol] + H2O [cytosol] + Sn-Glycero-3-phospho-1-inositol [periplasm] → ADP [cytosol] + Sn-Glycero-3-phospho-1-inositol [cytosol] + H+ [cytosol] + Phosphate [cytosol] | several | - | (WP_009449240.1 and WP_009449879.1 and WP_009449880.1 and WP_009449881.1) or (WP_009449879.1 and WP_009449880.1 and WP_009449881.1 and WP_009449882.1) | -
G3PSabcpp: Sn-glycerol-3-phosphoserine transport via ABC system (periplasm) | ATP [cytosol] + H2O [cytosol] + Glycerophosphoserine [periplasm] → ADP [cytosol] + Glycerophosphoserine [cytosol] + H+ [cytosol] + Phosphate [cytosol] | several | - | (WP_009449240.1 and WP_009449879.1 and WP_009449880.1 and WP_009449881.1) or (WP_009449879.1 and WP_009449880.1 and WP_009449881.1 and WP_009449882.1) | -
GLCabcpp: D-glucose transport via ABC system (periplasm) | ATP [cytosol] + H2O [cytosol] + D-Glucose [periplasm] → ADP [cytosol] + D-Glucose [cytosol] + H+ [cytosol] + Phosphate [cytosol] | several | 3.6.3.17 | WP_009756444.1 and WP_009756445.1 and WP_009756446.1 and WP_009756607.1 | -
GLCNt2rpp: D-gluconate transport via proton symport, reversible (periplasm) | D-Gluconate [periplasm] + H+ [periplasm] ⇌ D-Gluconate [cytosol] + H+ [cytosol] | several | - | - | -
GLUabcpp: L-glutamate transport via ABC system (periplasm) | ATP [cytosol] + H2O [cytosol] + L-Glutamate [periplasm] → ADP [cytosol] + L-Glutamate [cytosol] + H+ [cytosol] + Phosphate [cytosol] | several | 3.6.3.21 | WP_009450195.1 and WP_009450196.1 and WP_009450197.1 and WP_040672196.1 | -
GLUt4pp: Na+/glutamate symport (periplasm) | L-Glutamate [periplasm] + Sodium [periplasm] → L-Glutamate [cytosol] + Sodium [cytosol] | several | - | WP_035224722.1 | -
GLYBabcpp: Glycine betaine transport via ABC system (periplasm) | ATP [cytosol] + H2O [cytosol] + Glycine betaine [periplasm] → ADP [cytosol] + Glycine betaine [cytosol] + H+ [cytosol] + Phosphate [cytosol] | several | - | WP_009449847.1 and WP_009449848.1 and WP_009449849.1 | -
GLYC2Pabcpp: Sn-Glycerol 2-phosphate transport via ABC system (periplasm) | ATP [cytosol] + H2O [cytosol] + Glycerol 2-phosphate [periplasm] → ADP [cytosol] + Glycerol 2-phosphate [cytosol] + H+ [cytosol] + Phosphate [cytosol] | several | - | (WP_009449240.1 and WP_009449879.1 and WP_009449880.1 and WP_009449881.1) or (WP_009449879.1 and WP_009449880.1 and WP_009449881.1 and WP_009449882.1) | -
GLYC3Pabcpp: Sn-Glycerol 3-phosphate transport via ABC system (periplasm) | ATP [cytosol] + H2O [cytosol] + Glycerol 3-phosphate [periplasm] → ADP [cytosol] + Glycerol 3-phosphate [cytosol] + H+ [cytosol] + Phosphate [cytosol] | several | 3.6.3.20 | (WP_009449240.1 and WP_009449879.1 and WP_009449880.1 and WP_009449881.1) or (WP_009449879.1 and WP_009449880.1 and WP_009449881.1 and WP_009449882.1) | -
GLYCtpp: Glycerol transport via channel (periplasm) | Glycerol [cytosol] ⇌ Glycerol [periplasm] | several | - | none (spontaneous) | -
H2Otpp: H2O transport via diffusion (periplasm) | H2O [periplasm] ⇌ H2O [cytosol] | several | - | WP_009452751.1 (can also be spontaneous) | -
HEXt2rpp: Hexanoate transport via proton symport, reversible (periplasm) | H+ [periplasm] + Hexanoate (n-C6:0) [periplasm] ⇌ H+ [cytosol] + Hexanoate (n-C6:0) [cytosol] | several | - | WP_009450379.1 | -
HISabcpp: L-histidine transport via ABC system (periplasm) | ATP [cytosol] + H2O [cytosol] + L-Histidine [periplasm] → ADP [cytosol] + H+ [cytosol] + L-Histidine [cytosol] + Phosphate [cytosol] | several | 3.6.3.21 | (WP_009449356.1 and WP_009450205.1) or (WP_009450195.1 and WP_009450196.1 and WP_009450197.1 and WP_040672196.1) | -
ILEabcpp: L-isoleucine transport via ABC system (periplasm) | ATP [cytosol] + H2O [cytosol] + L-Isoleucine [periplasm] → ADP [cytosol] + H+ [cytosol] + L-Isoleucine [cytosol] + Phosphate [cytosol] | several | - | (WP_009450195.1 and WP_009450196.1 and WP_009450197.1 and WP_040672196.1) or (WP_009449270.1 and WP_009450815.1 and WP_009450817.1 and WP_040672566.1 and WP_040672599.1) or (WP_009449342.1 and WP_009755808.1 and WP_009755810.1 and WP_009756455.1 and WP_009756459.1) or (WP_009450815.1 and WP_009450816.1 and WP_009450817.1 and WP_009755808.1 and WP_040672566.1) | -
ISETACabcpp: Isethionate transport via ABC system (periplasm) | ATP [cytosol] + H2O [cytosol] + Isethionic acid [periplasm] → ADP [cytosol] + H+ [cytosol] + Isethionic acid [cytosol] + Phosphate [cytosol] | several | - | WP_009451295.1 and WP_009452870.1 and WP_009756308.1 | -
K2L4Aabcpp: KDO(2)-lipid IV A transport via ABC system (periplasm) | ATP [cytosol] + H2O [cytosol] + KDO(2)-lipid IV(A) [cytosol] → ADP [cytosol] + H+ [cytosol] + Phosphate [cytosol] + KDO(2)-lipid IV(A) [periplasm] | several | - | WP_009449170.1 or WP_009450888.1 | -
LEUabcpp: L-leucine transport via ABC system (periplasm) | ATP [cytosol] + H2O [cytosol] + L-Leucine [periplasm] → ADP [cytosol] + H+ [cytosol] + L-Leucine [cytosol] + Phosphate [cytosol] | several | - | (WP_009450195.1 and WP_009450196.1 and WP_009450197.1 and WP_040672196.1) or (WP_009450815.1 and WP_009450816.1 and WP_009755811.1 and WP_040672566.1) or (WP_009449270.1 and WP_009450815.1 and WP_009450817.1 and WP_040672566.1 and WP_040672599.1) or (WP_009449341.1 and WP_009450815.1 and WP_009450816.1 and WP_009450817.1 and WP_040672566.1) or (WP_009449342.1 and WP_009755808.1 and WP_009755810.1 and WP_009756455.1 and WP_009756459.1) or (WP_009450815.1 and WP_009450816.1 and WP_009450817.1 and WP_009755808.1 and WP_040672566.1) | -
MEOHtrpp: Methanol reversible transport via diffusion (periplasm) | Methanol [periplasm] ⇌ Methanol [cytosol] | several | - | none (spontaneous) | -
METabcpp: L-methionine transport via ABC system (periplasm) | ATP [cytosol] + H2O [cytosol] + L-Methionine [periplasm] → ADP [cytosol] + H+ [cytosol] + L-Methionine [cytosol] + Phosphate [cytosol] | several | - | (WP_040673090.1 and WP_051017968.1) or (WP_009450195.1 and WP_009450196.1 and WP_009450197.1 and WP_040672196.1) | -
MNt2pp: Manganese (Mn+2) transport in via proton symport (periplasm) | H+ [periplasm] + Mn2+ [periplasm] → H+ [cytosol] + Mn2+ [cytosol] | several | - | WP_009452658.1 | -
MSO3abcpp: Methanesulfonate transport via ABC system (periplasm) | ATP [cytosol] + H2O [cytosol] + Methanesulfonate [periplasm] → ADP [cytosol] + H+ [cytosol] + Methanesulfonate [cytosol] + Phosphate [cytosol] | several | - | WP_009451295.1 and WP_009452870.1 and WP_009756308.1 | -
NO3t2pp: Nitrate transport in via proton symport (periplasm) | H+ [periplasm] + Nitrate [periplasm] → H+ [cytosol] + Nitrate [cytosol] | several | - | WP_009756360.1 | -
OXFOt4pp: Oxalate:Formate antiporter (periplasm) | Formate [cytosol] + Oxalate [periplasm] ⇌ Oxalate [cytosol] + Formate [periplasm] | several | - | - | -
PA120abcpp: Phosphatidate transport via ABC system (n-C12:0, periplasm) | ATP [cytosol] + H2O [cytosol] + 1,2-didodecanoyl-sn-glycerol 3-phosphate [cytosol] → ADP [cytosol] + H+ [cytosol] + Phosphate [cytosol] + 1,2-didodecanoyl-sn-glycerol 3-phosphate [periplasm] | several | - | WP_009449170.1 or WP_009450888.1 | -
PA140abcpp: Phosphatidate transport via ABC system (n-C14:0, periplasm) | ATP [cytosol] + H2O [cytosol] + 1,2-ditetradecanoyl-sn-glycerol 3-phosphate [cytosol] → ADP [cytosol] + H+ [cytosol] + Phosphate [cytosol] + 1,2-ditetradecanoyl-sn-glycerol 3-phosphate [periplasm] | several | - | WP_009449170.1 or WP_009450888.1 | -
PA141abcpp: Phosphatidate transport via ABC system (n-C14:1, periplasm) | ATP [cytosol] + H2O [cytosol] + 1,2-ditetradec-7-enoyl-sn-glycerol 3-phosphate [cytosol] → ADP [cytosol] + H+ [cytosol] + Phosphate [cytosol] + 1,2-ditetradec-7-enoyl-sn-glycerol 3-phosphate [periplasm] | several | - | WP_009449170.1 or WP_009450888.1 | -
PA160abcpp: Phosphatidate transport via ABC system (n-C16:0, periplasm) | ATP [cytosol] + H2O [cytosol] + 1,2-dihexadecanoyl-sn-glycerol 3-phosphate [cytosol] → ADP [cytosol] + H+ [cytosol] + Phosphate [cytosol] + 1,2-dihexadecanoyl-sn-glycerol 3-phosphate [periplasm] | several | - | WP_009449170.1 or WP_009450888.1 | -
PA161abcpp: Phosphatidate transport via ABC system (n-C16:1, periplasm) | ATP [cytosol] + H2O [cytosol] + 1,2-dihexadec-9-enoyl-sn-glycerol 3-phosphate [cytosol] → ADP [cytosol] + H+ [cytosol] + Phosphate [cytosol] + 1,2-dihexadec-9-enoyl-sn-glycerol 3-phosphate [periplasm] | several | - | WP_009449170.1 or WP_009450888.1 | -
PA180abcpp: Phosphatidate transport via ABC system (n-C18:0, periplasm) | ATP [cytosol] + H2O [cytosol] + 1,2-dioctadecanoyl-sn-glycerol 3-phosphate [cytosol] → ADP [cytosol] + H+ [cytosol] + Phosphate [cytosol] + 1,2-dioctadecanoyl-sn-glycerol 3-phosphate [periplasm] | several | - | WP_009449170.1 or WP_009450888.1 | -
PA181abcpp: Phosphatidate transport via ABC system (n-C18:1, periplasm) | ATP [cytosol] + H2O [cytosol] + 1,2-dioctadec-11-enoyl-sn-glycerol 3-phosphate [cytosol] → ADP [cytosol] + H+ [cytosol] + Phosphate [cytosol] + 1,2-dioctadec-11-enoyl-sn-glycerol 3-phosphate [periplasm] | several | - | WP_009449170.1 or WP_009450888.1 | -
PACt3: Phenylacetic acid transport via sodium symport MSF | Sodium [periplasm] + Phenylacetic acid [periplasm] ⇌ Sodium [cytosol] + Phenylacetic acid [cytosol] | several | - | - | -
PE120abcpp: Phosphatidylethanolamine transport via ABC system (n-C12:0, periplasm) | ATP [cytosol] + H2O [cytosol] + Phosphatidylethanolamine (didodecanoyl, n-C12:0) [cytosol] → ADP [cytosol] + H+ [cytosol] + Phosphate [cytosol] + Phosphatidylethanolamine (didodecanoyl, n-C12:0) [periplasm] | several | - | WP_009449170.1 or WP_009450888.1 or WP_009756339.1 | -
PE140abcpp: Phosphatidylethanolamine transport via ABC system (n-C14:0, periplasm) | ATP [cytosol] + H2O [cytosol] + Phosphatidylethanolamine (ditetradecanoyl, n-C14:0) [cytosol] → ADP [cytosol] + H+ [cytosol] + Phosphate [cytosol] + Phosphatidylethanolamine (ditetradecanoyl, n-C14:0) [periplasm] | several | - | WP_009449170.1 or WP_009450888.1 | -
PE141abcpp: Phosphatidylethanolamine transport via ABC system (n-C14:1, periplasm) | ATP [cytosol] + H2O [cytosol] + Phosphatidylethanolamine (ditetradec-7-enoyl, n-C14:1) [cytosol] → ADP [cytosol] + H+ [cytosol] + Phosphate [cytosol] + Phosphatidylethanolamine (ditetradec-7-enoyl, n-C14:1) [periplasm] | several | - | WP_009449170.1 or WP_009450888.1 | -
PE160abcpp: Phosphatidylethanolamine transport via ABC system (n-C16:0, periplasm) | ATP [cytosol] + H2O [cytosol] + Phosphatidylethanolamine (dihexadecanoyl, n-C16:0) [cytosol] → ADP [cytosol] + H+ [cytosol] + Phosphate [cytosol] + Phosphatidylethanolamine (dihexadecanoyl, n-C16:0) [periplasm] | several | - | WP_009449170.1 or WP_009450888.1 or WP_009756339.1 | -
PE161abcpp: Phosphatidylethanolamine transport via ABC system (n-C16:1, periplasm) | ATP [cytosol] + H2O [cytosol] + Phosphatidylethanolamine (dihexadec-9enoyl, n-C16:1) [cytosol] → ADP [cytosol] + H+ [cytosol] + Phosphate [cytosol] + Phosphatidylethanolamine (dihexadec-9enoyl, n-C16:1) [periplasm] | several | - | WP_009449170.1 or WP_009450888.1 or WP_009756339.1 | -
PE180abcpp: Phosphatidylethanolamine transport via ABC system (n-C18:0, periplasm) | ATP [cytosol] + H2O [cytosol] + Phosphatidylethanolamine (dioctadecanoyl, n-C18:0) [cytosol] → ADP [cytosol] + H+ [cytosol] + Phosphate [cytosol] + Phosphatidylethanolamine (dioctadecanoyl, n-C18:0) [periplasm] | several | - | WP_009449170.1 or WP_009450888.1 or WP_009756339.1 | -
PE181abcpp: Phosphatidylethanolamine transport via ABC system (n-C18:1, periplasm) | ATP [cytosol] + H2O [cytosol] + Phosphatidylethanolamine (dioctadec-11-enoyl, n-C18:1) [cytosol] → ADP [cytosol] + H+ [cytosol] + Phosphate [cytosol] + Phosphatidylethanolamine (dioctadec-11-enoyl, n-C18:1) [periplasm] | several | - | WP_009449170.1 or WP_009450888.1 or WP_009756339.1 | -
PG120abcpp: Phosphatidylglycerol transport via ABC system (n-C12:0, periplasm) | ATP [cytosol] + H2O [cytosol] + Phosphatidylglycerol (didodecanoyl, n-C12:0) [cytosol] → ADP [cytosol] + H+ [cytosol] + Phosphate [cytosol] + Phosphatidylglycerol (didodecanoyl, n-C12:0) [periplasm] | several | - | WP_009449170.1 or WP_009450888.1 | -
PG140abcpp: Phosphatidylglycerol transport via ABC system (n-C14:0, periplasm) | ATP [cytosol] + H2O [cytosol] + Phosphatidylglycerol (ditetradecanoyl, n-C14:0) [cytosol] → ADP [cytosol] + H+ [cytosol] + Phosphate [cytosol] + Phosphatidylglycerol (ditetradecanoyl, n-C14:0) [periplasm] | several | - | WP_009449170.1 or WP_009450888.1 | -
PG141abcpp: Phosphatidylglycerol transport via ABC system (n-C14:1, periplasm) | ATP [cytosol] + H2O [cytosol] + Phosphatidylglycerol (ditetradec-7-enoyl, n-C14:1) [cytosol] → ADP [cytosol] + H+ [cytosol] + Phosphate [cytosol] + Phosphatidylglycerol (ditetradec-7-enoyl, n-C14:1) [periplasm] | several | - | WP_009449170.1 or WP_009450888.1 | -
PG160abcpp: Phosphatidylglycerol transport via ABC system (n-C16:0, periplasm) | ATP [cytosol] + H2O [cytosol] + Phosphatidylglycerol (dihexadecanoyl, n-C16:0) [cytosol] → ADP [cytosol] + H+ [cytosol] + Phosphate [cytosol] + Phosphatidylglycerol (dihexadecanoyl, n-C16:0) [periplasm] | several | - | WP_009449170.1 or WP_009450888.1 | -
PG161abcpp: Phosphatidylglycerol transport via ABC system (n-C16:1, periplasm) | ATP [cytosol] + H2O [cytosol] + Phosphatidylglycerol (dihexadec-9-enoyl, n-C16:1) [cytosol] → ADP [cytosol] + H+ [cytosol] + Phosphate [cytosol] + Phosphatidylglycerol (dihexadec-9-enoyl, n-C16:1) [periplasm] | several | - | WP_009449170.1 or WP_009450888.1 | -
PG180abcpp: Phosphatidylglycerol transport via ABC system (n-C18:0, periplasm) | ATP [cytosol] + H2O [cytosol] + Phosphatidylglycerol (dioctadecanoyl, n-C18:0) [cytosol] → ADP [cytosol] + H+ [cytosol] + Phosphate [cytosol] + Phosphatidylglycerol (dioctadecanoyl, n-C18:0) [periplasm] | several | - | WP_009449170.1 or WP_009450888.1 | -
PG181abcpp: Phosphatidylglycerol transport via ABC system (n-C18:1, periplasm) | ATP [cytosol] + H2O [cytosol] + Phosphatidylglycerol (dioctadec-11-enoyl, n-C18:1) [cytosol] → ADP [cytosol] + H+ [cytosol] + Phosphate [cytosol] + Phosphatidylglycerol (dioctadec-11-enoyl, n-C18:1) [periplasm] | several | - | WP_009449170.1 or WP_009450888.1 | -
PGP120abcpp: Phosphatidylglycerophosphate transport via ABC system (n-C12:0, periplasm) | ATP [cytosol] + H2O [cytosol] + Phosphatidylglycerophosphate (didodecanoyl, n-C12:0) [cytosol] → ADP [cytosol] + H+ [cytosol] + Phosphate [cytosol] + Phosphatidylglycerophosphate (didodecanoyl, n-C12:0) [periplasm] | several | - | WP_009449170.1 or WP_009450888.1 or WP_009756339.1 | -
PGP140abcpp: Phosphatidylglycerophosphate transport via ABC system (n-C14:0, periplasm) | ATP [cytosol] + H2O [cytosol] + Phosphatidylglycerophosphate (ditetradecanoyl, n-C14:0) [cytosol] → ADP [cytosol] + H+ [cytosol] + Phosphate [cytosol] + Phosphatidylglycerophosphate (ditetradecanoyl, n-C14:0) [periplasm] | several | - | WP_009449170.1 or WP_009450888.1 | -
PGP141abcpp: Phosphatidylglycerophosphate transport via ABC system (n-C14:1, periplasm) | ATP [cytosol] + H2O [cytosol] + Phosphatidylglycerophosphate (ditetradec-7-enoyl, n-C14:1) [cytosol] → ADP [cytosol] + H+ [cytosol] + Phosphate [cytosol] + Phosphatidylglycerophosphate (ditetradec-7-enoyl, n-C14:1) [periplasm] | several | - | WP_009449170.1 or WP_009450888.1 | -
PGP160abcpp: Phosphatidylglycerophosphate transport via ABC system (n-C16:0, periplasm) | ATP [cytosol] + H2O [cytosol] + Phosphatidylglycerophosphate (dihexadecanoyl, n-C16:0) [cytosol] → ADP [cytosol] + H+ [cytosol] + Phosphate [cytosol] + Phosphatidylglycerophosphate (dihexadecanoyl, n-C16:0) [periplasm] | several | - | WP_009449170.1 or WP_009450888.1 or WP_009756339.1 | -
PGP161abcpp: Phosphatidylglycerophosphate transport via ABC system (n-C16:1, periplasm) | ATP [cytosol] + H2O [cytosol] + Phosphatidylglycerophosphate (dihexadec-9-enoyl, n-C16:1) [cytosol] → ADP [cytosol] + H+ [cytosol] + Phosphate [cytosol] + Phosphatidylglycerophosphate (dihexadec-9-enoyl, n-C16:1) [periplasm] | several | - | WP_009449170.1 or WP_009450888.1 or WP_009756339.1 | -
PGP180abcpp: Phosphatidylglycerophosphate transport via ABC system (n-C18:0, periplasm) | ATP [cytosol] + H2O [cytosol] + Phosphatidylglycerophosphate (dioctadecanoyl, n-C18:0) [cytosol] → ADP [cytosol] + H+ [cytosol] + Phosphate [cytosol] + Phosphatidylglycerophosphate (dioctadecanoyl, n-C18:0) [periplasm] | several | - | WP_009449170.1 or WP_009450888.1 or WP_009756339.1 | -
PGP181abcpp: Phosphatidylglycerophosphate transport via ABC system (n-C18:1, periplasm) | ATP [cytosol] + H2O [cytosol] + Phosphatidylglycerophosphate (dioctadec-11-enoyl, n-C18:1) [cytosol] → ADP [cytosol] + H+ [cytosol] + Phosphate [cytosol] + Phosphatidylglycerophosphate (dioctadec-11-enoyl, n-C18:1) [periplasm] | several | - | WP_009449170.1 or WP_009450888.1 or WP_009756339.1 | -
PIt7ipp: Phosphate transport in via three Na+ symporter (periplasm) | 3 Sodium [periplasm] + Phosphate [periplasm] → 3 Sodium [cytosol] + Phosphate [cytosol] | several | - | WP_009449946.1 | -
PPA_1pp: Inorganic diphosphatase (one proton translocation) (periplasm) | H2O [cytosol] + Diphosphate [cytosol] → 2 Phosphate [cytosol] + H+ [periplasm] | several | 3.6.1.1 | WP_009450163.1 | -
PPAt2pp: H+/Propionate symporter (periplasm) | H+ [periplasm] + Propionate (n-C3:0) [periplasm] → H+ [cytosol] + Propionate (n-C3:0) [cytosol] | several | - | WP_009452502.1 | -
PPAt4pp: Na+/Propionate symporter (periplasm) | Sodium [periplasm] + Propionate (n-C3:0) [periplasm] → Sodium [cytosol] + Propionate (n-C3:0) [cytosol] | several | - | WP_009452502.1 | -
PROabcpp: L-proline transport via ABC system (periplasm) | ATP [cytosol] + H2O [cytosol] + L-Proline [periplasm] → ADP [cytosol] + H+ [cytosol] + Phosphate [cytosol] + L-Proline [cytosol] | several | - | (WP_009449847.1 and WP_009449848.1 and WP_009449849.1) or (WP_009450195.1 and WP_009450196.1 and WP_009450197.1 and WP_040672196.1) | -
PROGLYabcpp: L-Prolinylglycine (Pro-Gly) transport via ABC system (periplasm) | ATP [cytosol] + H2O [cytosol] + L-Prolinylglycine [periplasm] → ADP [cytosol] + H+ [cytosol] + Phosphate [cytosol] + L-Prolinylglycine [cytosol] | several | - | (WP_009449280.1 and WP_009449281.1 and WP_009449282.1 and WP_009449283.1 and WP_009449284.1) or (WP_009449280.1 and WP_009449281.1 and WP_009449282.1 and WP_009449284.1 and WP_040672812.1) or (WP_009449280.1 and WP_009449282.1 and WP_009449283.1 and WP_009449284.1 and WP_009450461.1) | -
PTRCabcpp: Putrescine transport via ABC system (periplasm) | ATP [cytosol] + H2O [cytosol] + Putrescine [periplasm] → ADP [cytosol] + H+ [cytosol] + Phosphate [cytosol] + Putrescine [cytosol] | several | 3.6.3.31 | WP_040672358.1 or (WP_009450119.1 and WP_009756220.1 and WP_009756283.1 and WP_009756294.1) or (WP_009451894.1 and WP_009451895.1 and WP_009451896.1 and WP_009451897.1) or (WP_009756220.1 and WP_009756230.1 and WP_009756283.1 and WP_009756294.1) or (WP_009756519.1 and WP_009756521.1 and WP_009756522.1 and WP_040672358.1) | -
PYRt2rpp: Pyruvate reversible transport via proton symport (periplasm) | H+ [periplasm] + Pyruvate [periplasm] ⇌ H+ [cytosol] + Pyruvate [cytosol] | several | - | WP_009452502.1 | -
PYRt4pp: Pyruvate transport via sodium symport | Sodium [periplasm] + Pyruvate [periplasm] → Sodium [cytosol] + Pyruvate [cytosol] | several | - | WP_009452502.1 | -
RIBabcpp: D-ribose transport via ABC system (periplasm) | ATP [cytosol] + H2O [cytosol] + D-Ribose [periplasm] → ADP [cytosol] + H+ [cytosol] + Phosphate [cytosol] + D-Ribose [cytosol] | several | 3.6.3.17 | WP_009756627.1 or (WP_009451253.1 and WP_009451255.1 and WP_009756408.1) or (WP_009451253.1 and WP_009755850.1 and WP_009756408.1) | -
SALCHS4abcpp: Salmochelin S4 transport via ABC system periplasm | ATP [cytosol] + H2O [cytosol] + Salmochelin-S4 [cytosol] → ADP [cytosol] + H+ [cytosol] + Phosphate [cytosol] + Salmochelin-S4 [periplasm] | several | - | WP_009755832.1 | -
TARTRDtpp: D Tartrate facilitated transport periplasm | D-tartrate [periplasm] ⇌ D-tartrate [cytosol] | several | - | - | -
TARTRt7pp: Tartrate/succinate antiporter (periplasm) | Succinate [cytosol] + L-tartrate [periplasm] ⇌ L-tartrate [cytosol] + Succinate [periplasm] | several | - | - | -
TAURabcpp: Taurine transport via ABC system (periplasm) | ATP [cytosol] + H2O [cytosol] + Taurine [periplasm] → ADP [cytosol] + H+ [cytosol] + Phosphate [cytosol] + Taurine [cytosol] | several | 3.6.3.36 | WP_009451295.1 and WP_009452870.1 and WP_009756308.1 | -
TYRt2rpp: L-tyrosine reversible transport via proton symport (periplasm) | H+ [periplasm] + L-Tyrosine [periplasm] ⇌ H+ [cytosol] + L-Tyrosine [cytosol] | several | - | WP_009452408.1 | -
URAt2pp: Uracil transport in via proton symport (periplasm) | H+ [periplasm] + Uracil [periplasm] → H+ [cytosol] + Uracil [cytosol] | several | - | WP_009450435.1 | -
URIt2pp: Uridine transport in via proton symport (periplasm) | H+ [periplasm] + Uridine [periplasm] ⇌ H+ [cytosol] + Uridine [cytosol] | several | - | - | -
VALabcpp: L-valine transport via ABC system (periplasm) | ATP [cytosol] + H2O [cytosol] + L-Valine [periplasm] → ADP [cytosol] + H+ [cytosol] + Phosphate [cytosol] + L-Valine [cytosol] | several | - | (WP_009450195.1 and WP_009450196.1 and WP_009450197.1 and WP_040672196.1) or (WP_009449270.1 and WP_009450815.1 and WP_009450817.1 and WP_040672566.1 and WP_040672599.1) or (WP_009449342.1 and WP_009755808.1 and WP_009755810.1 and WP_009756455.1 and WP_009756459.1) or (WP_009450815.1 and WP_009450816.1 and WP_009450817.1 and WP_009755808.1 and WP_040672566.1) | -
ARBt2rpp: L-arabinose transport via proton symport (periplasm) | L-Arabinose [periplasm] + H+ [periplasm] ⇌ L-Arabinose [cytosol] + H+ [cytosol] | several | - | - | -
ARBt3ipp: L-arabinose transport via proton antiport (periplasm) | L-Arabinose [cytosol] + H+ [periplasm] → H+ [cytosol] + L-Arabinose [periplasm] | several | - | WP_009450678.1 | -
ARGabcpp: L-arginine transport via ABC system (periplasm) | ATP [cytosol] + H2O [cytosol] + L-Arginine [periplasm] → ADP [cytosol] + L-Arginine [cytosol] + H+ [cytosol] + Phosphate [cytosol] | several | 3.6.3.21 | (WP_009449356.1 and WP_009450205.1) or (WP_009450195.1 and WP_009450196.1 and WP_009450197.1 and WP_040672196.1) | -
ARGt3pp: L-arginine transport out via proton antiport (cytoplasm to periplasm) | L-Arginine [cytosol] + H+ [periplasm] → H+ [cytosol] + L-Arginine [periplasm] | several | - | WP_009756078.1 | -
ASO4rt2rpp: Arsenate reversible transport via symport (periplasm) | H+ [periplasm] + Arsenate [periplasm] ⇌ Arsenate [cytosol] + H+ [cytosol] | several | - | - | -
ASO4t4pp: Arsenate transporter via sodium antiport (periplasm) | Arsenate [cytosol] + Sodium [periplasm] → Sodium [cytosol] + Arsenate [periplasm] | several | - | WP_009452956.1 | -
CYSabc2pp: L-cysteine export via ABC system (cytoplasm to periplasm) | ATP [cytosol] + L-Cysteine [cytosol] + H2O [cytosol] → ADP [cytosol] + H+ [cytosol] + Phosphate [cytosol] + L-Cysteine [periplasm] | several | 3.6.3.21 | WP_009452651.1 and WP_009756541.1 | -
CYSabcpp: L-cysteine uptake via ABC system (periplasm) | ATP [cytosol] + H2O [cytosol] + L-Cysteine [periplasm] → ADP [cytosol] + L-Cysteine [cytosol] + H+ [cytosol] + Phosphate [cytosol] | several | 3.6.3.21 | WP_009450205.1 and WP_009450785.1 and WP_040672592.1 | -
CYStpp: L-cysteine export via facilitated transport | L-Cysteine [cytosol] → L-Cysteine [periplasm] | several | - | WP_009449540.1 or WP_009449803.1 | -
GTHRDabc2pp: Glutathione export via ABC system (cytoplasm to periplasm) | ATP [cytosol] + Reduced glutathione [cytosol] + H2O [cytosol] → ADP [cytosol] + H+ [cytosol] + Phosphate [cytosol] + Reduced glutathione [periplasm] | several | - | WP_009452651.1 and WP_009756541.1 | -
GTHRDabcpp: Reduced glutathione via ABC system (periplasm) | ATP [cytosol] + H2O [cytosol] + Reduced glutathione [periplasm] → ADP [cytosol] + Reduced glutathione [cytosol] + H+ [cytosol] + Phosphate [cytosol] | several | - | (WP_009452805.1 and WP_009755776.1 and WP_009756030.1 and WP_009756032.1) or (WP_009452805.1 and WP_009756030.1 and WP_009756032.1 and WP_009756427.1) | -
INDOLEt2pp: Indole transport via proton symport, irreversible (periplasm) | H+ [cytosol] + Indole [cytosol] → H+ [periplasm] + Indole [periplasm] | several | - | WP_009756449.1 or (WP_009756449.1 and WP_009756450.1) or (WP_009756450.1 and WP_009756559.1) or (WP_009451699.1 and WP_009756449.1 and WP_009756450.1) | -
INDOLEt2rpp: Indole transport via proton symport, reversible (periplasm) | H+ [periplasm] + Indole [periplasm] ⇌ H+ [cytosol] + Indole [cytosol] | several | - | - | -
LCTSt3ipp: Lactose transport via proton aniport (periplasm) | Lactose [cytosol] + H+ [periplasm] → H+ [cytosol] + Lactose [periplasm] | several | - | WP_009450678.1 | -
LCTStpp: Lactose transport via proton symport (periplasm) | H+ [periplasm] + Lactose [periplasm] ⇌ H+ [cytosol] + Lactose [cytosol] | several | - | - | -
LYSabcpp: L-lysine transport via ABC system (periplasm) | ATP [cytosol] + H2O [cytosol] + L-Lysine [periplasm] → ADP [cytosol] + H+ [cytosol] + L-Lysine [cytosol] + Phosphate [cytosol] | several | 3.6.3.21 | (WP_009449356.1 and WP_009450205.1) or (WP_009450774.1 and WP_009755970.1 and WP_009755971.1 and WP_009756348.1) or (WP_009450775.1 and WP_009450776.1 and WP_009450777.1 and WP_009755970.1) | -
LYSt3pp: L-lysine transport out via proton antiport (cytoplasm to periplasm) | L-Lysine [cytosol] + H+ [periplasm] → H+ [cytosol] + L-Lysine [periplasm] | several | - | WP_009755878.1 or WP_009756078.1 | -
MELIBt2pp: Melibiose transport in via symport (periplasm) | H+ [periplasm] + Melibiose [periplasm] → H+ [cytosol] + Melibiose [cytosol] | several | - | - | -
MELIBt3ipp: Melibiose transport in via antiport (periplasm) | Melibiose [cytosol] + H+ [periplasm] → H+ [cytosol] + Melibiose [periplasm] | several | - | WP_009450678.1 | -
SPMDabcpp: Spermidine transport via ABC system (periplasm) | ATP [cytosol] + H2O [cytosol] + Spermidine [periplasm] → ADP [cytosol] + H+ [cytosol] + Phosphate [cytosol] + Spermidine [cytosol] | several | 3.6.3.31 | (WP_009450119.1 and WP_009756220.1 and WP_009756283.1 and WP_009756294.1) or (WP_009756220.1 and WP_009756230.1 and WP_009756283.1 and WP_009756294.1) or (WP_009756519.1 and WP_009756521.1 and WP_009756522.1 and WP_040672358.1) | -
SPMDt3pp: Spermidine transport out via proton antiport (periplasm) | Spermidine [cytosol] + H+ [periplasm] → H+ [cytosol] + Spermidine [periplasm] | several | - | WP_009452221.1 and WP_009452222.1 | -
THRabcpp: L-threonine transport via ABC system (periplasm) | ATP [cytosol] + H2O [cytosol] + L-Threonine [periplasm] → ADP [cytosol] + H+ [cytosol] + Phosphate [cytosol] + L-Threonine [cytosol] | several | - | WP_009450815.1 and WP_009450816.1 and WP_009450817.1 and WP_009755808.1 and WP_040672566.1 | -
THRt2pp: L-threonine efflux transport via proton antiport (periplasm) | L-Threonine [cytosol] + H+ [periplasm] → H+ [cytosol] + L-Threonine [periplasm] | several | - | WP_009449802.1 | -